Organism: Sphingobium algorifonticola. Proteins placed by automatic annotation (unreviewed entries).

Member: preQ1 synthase (EC 1.7.1.13). Genes: queF (ENE74_02915, A0A437JCC9)
  7-aminomethyl-7-carbaguanine + 2 NADP(+) = 7-cyano-7-carbaguanine + 2 NADPH + 3 H(+) [RHEA:13409]
Member: tRNA-guanosine(34) preQ1 transglycosylase (EC 2.4.2.29). Genes: tgt (ENE74_07815, A0A437J9Z3)
  7-aminomethyl-7-carbaguanine + guanosine(34) in tRNA = 7-aminomethyl-7-carbaguanosine(34) in tRNA + guanine [RHEA:24104]
Member: S-adenosylmethionine:tRNA ribosyltransferase-isomerase (EC 2.4.99.17). Genes: queA (ENE74_07800, A0A437J9Q6)
  7-aminomethyl-7-carbaguanosine(34) in tRNA + S-adenosyl-L-methionine = epoxyqueuosine(34) in tRNA + adenine + L-methionine + 2 H(+) [RHEA:32155]
Member: epoxyqueuosine reductase (EC 1.17.99.6). Genes: queG (ENE74_03310, A0A437JCK4)
  epoxyqueuosine(34) in tRNA + AH2 = queuosine(34) in tRNA + A + H2O [RHEA:32159]

Pathway: tRNA-queuosine biosynthesis (trna modification) in Sphingobium algorifonticola.
